Amino sugar and nucleotide sugar metabolism - Budorcas taxicolor (takin)
KEGG pathway btax00520
Organism: Budorcas taxicolor (takin) (Eukaryotes > Animals > Mammals > Artiodactyla)
Derived from the reference map by orthology, which does not show that the pathway is active here.
Class: Metabolism > Glycan biosynthesis and metabolism

## UDP-GlcNAc biosynthesis, eukaryotes, Fru-6P => UDP-GlcNAc (module M00892, complete in this genome)
1) D-Fructose 6-phosphate => D-Glucosamine 6-phosphate. L-Glutamine + D-Fructose 6-phosphate <=> L-Glutamate + D-Glucosamine 6-phosphate (R00768, EC 2.6.1.16). Catalysed by glutamine---fructose-6-phosphate transaminase (isomerizing): GFPT2 (128050642), GFPT1 (128055871).
2) D-Glucosamine 6-phosphate => N-Acetyl-D-glucosamine 6-phosphate. Acetyl-CoA + D-Glucosamine 6-phosphate <=> CoA + N-Acetyl-D-glucosamine 6-phosphate (R02058, EC 2.3.1.4). Catalysed by glucosamine-phosphate N-acetyltransferase: GNPNAT1 (128054477).
3) N-Acetyl-D-glucosamine 6-phosphate <=> N-Acetyl-alpha-D-glucosamine 1-phosphate (R08193, EC 5.4.2.3). Catalysed by phosphoacetylglucosamine mutase: PGM3 (128053317).
4) N-Acetyl-alpha-D-glucosamine 1-phosphate => UDP-N-acetyl-alpha-D-glucosamine. UTP + N-Acetyl-alpha-D-glucosamine 1-phosphate <=> Diphosphate + UDP-N-acetyl-alpha-D-glucosamine (R00416, EC 2.7.7.23). Catalysed by UDP-N-acetylglucosamine/UDP-N-acetylgalactosamine diphosphorylase: UAP1 (128044750), UAP1L1 (128056136).

## UDP-Glc biosynthesis, Glc => UDP-Glc (module M00549, complete in this genome)
1) alpha-D-Glucose => alpha-D-Glucose 6-phosphate. ATP + alpha-D-Glucose <=> ADP + alpha-D-Glucose 6-phosphate (R01786, EC 2.7.1.1, 2.7.1.2). Catalysed by hexokinase: HKDC1 (128047716), HK1 (128048870), HK3 (128050838), HK2 (128055232); glucokinase: GCK (128046290).
2) alpha-D-Glucose 6-phosphate <=> D-Glucose 1-phosphate. D-Glucose 1-phosphate <=> alpha-D-Glucose 6-phosphate (R00959, EC 5.4.2.2). Catalysed by phosphoglucomutase: PGM1 (128044620), 128067329; phosphoglucomutase / phosphopentomutase: PGM2 (128049730).
3) D-Glucose 1-phosphate <=> UDP-glucose. UTP + D-Glucose 1-phosphate <=> Diphosphate + UDP-glucose (R00289, EC 2.7.7.9). Catalysed by UTP--glucose-1-phosphate uridylyltransferase: UGP2 (128055957).

## GDP-Man biosynthesis, Man => GDP-Man (module M01015, complete in this genome)
1) D-Mannose => D-Mannose 6-phosphate. ATP + D-Mannose <=> ADP + D-Mannose 6-phosphate (R01326, EC 2.7.1.1). Catalysed by hexokinase: HKDC1, HK1, HK3, HK2.
2) D-Mannose 6-phosphate <=> D-Mannose 1-phosphate (R01818, EC 5.4.2.8). Catalysed by phosphomannomutase: PMM2 (128043973), PMM1 (128047985).
3) D-Mannose 1-phosphate <=> GDP-mannose. GTP + D-Mannose 1-phosphate <=> Diphosphate + GDP-mannose (R00885, EC 2.7.7.13). Catalysed by mannose-1-phosphate guanylyltransferase: GMPPB (128045510), GMPPA (128064610).

## UDP-Gal biosynthesis, Gal => UDP-Gal (module M00554, complete in this genome)
1) alpha-D-Galactose => alpha-D-Galactose 1-phosphate. ATP + alpha-D-Galactose <=> ADP + alpha-D-Galactose 1-phosphate (R01092, EC 2.7.1.6). Catalysed by galactokinase: GALK1 (128065179).
2) alpha-D-Galactose 1-phosphate <=> UDP-alpha-D-galactose. UDP-glucose + alpha-D-Galactose 1-phosphate <=> D-Glucose 1-phosphate + UDP-alpha-D-galactose (R00955, EC 2.7.7.12). Catalysed by UDPglucose--hexose-1-phosphate uridylyltransferase: GALT (128052465).

## GDP-L-Fuc biosynthesis, L-Fuc => GDP-L-Fuc (module M01001, complete in this genome)
1) L-Fucose => L-Fucose 1-phosphate. ATP + L-Fucose <=> ADP + L-Fucose 1-phosphate (R03161, EC 2.7.1.52). Catalysed by fucokinase: FCSK (128062920).
2) L-Fucose 1-phosphate <=> GDP-L-fucose. GTP + L-Fucose 1-phosphate <=> Diphosphate + GDP-L-fucose (R01951, EC 2.7.7.30). Catalysed by fucose-1-phosphate guanylyltransferase: FPGT (128044650).

## UDP-Xyl/L-Ara biosynthesis, UDP-Glc => UDP-Xyl => UDP-L-Ala (module M00997, partly present)
1) UDP-glucose => UDP-glucuronate. UDP-glucose + H2O + 2 NAD+ <=> UDP-glucuronate + 2 NADH + 2 H+ (R00286, EC 1.1.1.22). Catalysed by UDPglucose 6-dehydrogenase: UGDH (128049771).
2) UDP-glucuronate => UDP-D-xylose. UDP-glucuronate <=> UDP-D-xylose + CO2 (R01384, EC 4.1.1.35). Catalysed by UDP-glucuronate decarboxylase: UXS1 (128055388).
3) UDP-D-xylose <=> UDP-L-arabinose. Reaction R01473. No gene is listed for this step.

## Further reactions
  N-Acetyl-alpha-D-galactosamine 1-phosphate <=> UDP-N-acetyl-D-galactosamine. UTP + N-Acetyl-alpha-D-galactosamine 1-phosphate <=> Diphosphate + UDP-N-acetyl-D-galactosamine (R10183, EC 2.7.7.83). Catalysed by UDP-N-acetylglucosamine/UDP-N-acetylgalactosamine diphosphorylase: UAP1, UAP1L1.
  N-Acetyl-D-glucosamine => N-Acetyl-D-glucosamine 6-phosphate. ATP + N-Acetyl-D-glucosamine <=> ADP + N-Acetyl-D-glucosamine 6-phosphate (R01201, EC 2.7.1.59). Catalysed by N-acetylglucosamine kinase: NAGK (128055976).
  D-Fructose 6-phosphate <=> D-Mannose 6-phosphate. D-Mannose 6-phosphate <=> D-Fructose 6-phosphate (R00772, EC 5.3.1.8). Catalysed by mannose-6-phosphate isomerase: MPI (128066403).
  UDP-glucose <=> UDP-alpha-D-galactose (R00291, EC 5.1.3.2). Catalysed by UDP-glucose 4-epimerase: GALE (128043175).
  D-Glucosamine 6-phosphate => D-Fructose 6-phosphate. D-Glucosamine 6-phosphate + H2O <=> D-Fructose 6-phosphate + Ammonia (R00765, EC 3.5.99.6). Catalysed by glucosamine-6-phosphate deaminase: GNPDA2 (128049834), GNPDA1 (128050722).
  Chitin => N-Acetyl-D-glucosamine. Chitin + H2O <=> N-Acetyl-D-glucosamine + Chitin (R01206, EC 3.2.1.14). Catalysed by chitinase: CHIA (128044983), 128045537.
  N-Acetyl-D-glucosamine <=> N-Acetyl-D-mannosamine (R01207, EC 5.1.3.8). Catalysed by N-acylglucosamine 2-epimerase: RENBP (128070087).
  N-Acetyl-D-mannosamine => N-Acetyl-D-mannosamine 6-phosphate. ATP + N-Acetyl-D-mannosamine <=> ADP + N-Acetyl-D-mannosamine 6-phosphate (R02705, EC 2.7.1.60). Catalysed by bifunctional UDP-N-acetylglucosamine 2-epimerase / N-acetylmannosamine kinase: GNE (128052206).
  N-Acetyl-D-glucosamine 6-phosphate => D-Glucosamine 6-phosphate. N-Acetyl-D-glucosamine 6-phosphate + H2O <=> D-Glucosamine 6-phosphate + Acetate (R02059, EC 3.5.1.25). Catalysed by N-acetylglucosamine-6-phosphate deacetylase: AMDHD2 (128069548).
  D-Glucosamine => D-Glucosamine 6-phosphate. ATP + D-Glucosamine <=> ADP + D-Glucosamine 6-phosphate (R01961, EC 2.7.1.1). Catalysed by hexokinase: HKDC1, HK1, HK3, HK2.
  Chitin => Chitobiose. Chitin + H2O <=> Chitobiose + Chitin (R02334, EC 3.2.1.14). Catalysed by chitinase: CHIA, 128045537.
  Chitobiose => N-Acetyl-D-glucosamine. Chitobiose + H2O <=> 2 N-Acetyl-D-glucosamine (R00022, EC 3.2.1.52). Catalysed by hexosaminidase: HEXA (128054092), 128066152, HEXB (128066245).
  alpha-D-Glucose 6-phosphate <=> beta-D-Fructose 6-phosphate (R02740, EC 5.3.1.9). Catalysed by glucose-6-phosphate isomerase: GPI (128062928).
  alpha-D-Glucose 6-phosphate <=> D-Fructose 6-phosphate (R13199, EC 5.3.1.9). Catalysed by glucose-6-phosphate isomerase: GPI.
  D-Fructose => D-Fructose 6-phosphate. ATP + D-Fructose <=> ADP + D-Fructose 6-phosphate (R00760, EC 2.7.1.1). Catalysed by hexokinase: HKDC1, HK1, HK3, HK2.
  N-Acetyl-D-galactosamine => N-Acetyl-alpha-D-galactosamine 1-phosphate. N-Acetyl-D-galactosamine + ATP <=> N-Acetyl-alpha-D-galactosamine 1-phosphate + ADP (R08967, EC 2.7.1.157). Catalysed by N-acetylgalactosamine kinase: GALK2 (128053783).

## Compounds on the reference map, across all species
UDP-glucose; D-Glucose; UDP-N-acetyl-alpha-D-glucosamine; UDP-alpha-D-galactose; D-Fructose 6-phosphate; D-Fructose; GDP-mannose; D-Glucose 1-phosphate; N-Acetyl-D-glucosamine; D-Mannose; UDP-glucuronate; D-Xylose; UDP-D-xylose; D-Glucuronate; UDP-N-acetyl-D-galactosamine; D-Arabinose; L-Arabinose; alpha-D-Glucose; D-Mannose 6-phosphate; GDP-L-fucose; D-Glucosamine; D-Galacturonate; D-Glucosamine 6-phosphate; N-Acetyl-D-glucosamine 6-phosphate; GDP-glucose; alpha-D-Galactose 1-phosphate; Chitin; ADP-glucose; CDP-glucose; UDP-D-galacturonate; D-Mannose 1-phosphate; N-Acetyl-D-mannosamine; alpha-D-Glucose 6-phosphate; Pectin; Chitosan; dTDP-glucose; UDP-L-arabinose; GDP-D-mannuronate; alpha-D-Galactose; L-Fucose; UDP-N-acetylmuramate; N-Acetyl-D-galactosamine; UDP-N-acetyl-D-mannosamine; UDP-apiose; Chitobiose; D-Galactosamine; GDP-L-galactose; 1,4-beta-D-Xylan; Arabinan; N-Acetylmuramate; L-Fucose 1-phosphate; UDP-alpha-D-galactofuranose; alpha-D-Xylose 1-phosphate; beta-L-Arabinose 1-phosphate; 1-Phospho-alpha-D-galacturonate; N-Acetyl-D-mannosamine 6-phosphate; N-Acetyl-alpha-D-glucosamine 1-phosphate; UDP-N-acetyl-3-(1-carboxyvinyl)-D-glucosamine; D-Glucuronate 1-phosphate; D-Glucosaminide; alpha-D-Glucosamine 1-phosphate; N-Acetyl-D-galactosamine 6-phosphate; D-Galactosamine 6-phosphate; UDP-6-sulfoquinovose; GDP-L-gulose; alpha-D-Arabinopyranose 1-phosphate; N-Acetylmuramic acid 6-phosphate; GDP-D-arabinopyranose; N-Acetyl-alpha-D-galactosamine 1-phosphate; UDP-L-arabinofuranose; 1,6-Anhydro-N-acetyl-beta-muramate; N-Acetylmuramic acid alpha-1-phosphate; alpha-D-Galactosamine 1-phosphate

## Modules complete in this genome
  UDP-Glc biosynthesis, Glc => UDP-Glc (M00549)
  UDP-Gal biosynthesis, Gal => UDP-Gal (M00554)
  UDP-GlcNAc biosynthesis, eukaryotes, Fru-6P => UDP-GlcNAc (M00892)
  UDP-GlcNAc biosynthesis, GlcNAc => UDP-GlcNAc (M01003)
  GDP-Man biosynthesis, Man => GDP-Man (M01015)
  GDP-L-Fuc biosynthesis, L-Fuc => GDP-L-Fuc (M01001)
  GDP-Man biosynthesis, Fru-6P => GDP-Man (M01000)

## Related pathways
  Glycolysis / Gluconeogenesis; Pentose and glucuronate interconversions; Fructose and mannose metabolism; Galactose metabolism; Ascorbate and aldarate metabolism; Starch and sucrose metabolism; N-Glycan biosynthesis; Neomycin, kanamycin and gentamicin biosynthesis; Biosynthesis of various nucleotide sugars
